755172.32 (emmamglass/ProbioticsAndWomensHealth), a genome-scale metabolic model of Aedoeadaptatus coxii: subsystems with one or two reactions
The model file names no subsystems; reactions are grouped by the subsystem or pathway that their identifiers have in BiGG, VMH, KEGG or MetaCyc, so a group may be only a fragment of its pathway.
Gene identifiers with a prefix, such as piv:NCTC13079_00953, appear to be sequence matches in KEGG and can belong to other species.

Aminoacyl-tRNA biosynthesis
- H2O + ATP + L-Glutamine + Glu-tRNA(Gln) <=> ADP + Phosphate + L-Glutamate + Gln-tRNA(Gln) + H+ in the cytosol. Glu-Trna(Gln):L-Glutamine Amido-Ligase(Adp-Forming) (EC 6.3.5.7), encoded by piv:NCTC13079_00953 or piv:NCTC13079_00954 or piv:NCTC13079_00955.
- Asn-tRNA(Asn) + ADP + Phosphate + L-Glutamate + 2 H+ <=> Asp-tRNA(Asn) + H2O + ATP + L-Glutamine in the cytosol. Asp-tRNA(Asn):L-glutamine amido-ligase (ADP-forming) (EC 6.3.5.6), encoded by piv:NCTC13079_00953 or piv:NCTC13079_00954 or piv:NCTC13079_00955.

Histidine metabolism
- L-histidinol-phosphate + H2O => L-Histidinol + Phosphate in the cytosol. HISTIDPHOS-RXN (EC 3.1.3.15), encoded by piv:NCTC13079_01413 or bmq:BMQ_3366.
- 5-Formiminotetrahydrofolate + L-Glutamate <=> N-Formimino-L-glutamate + Tetrahydrofolate in the cytosol. 5-Formiminotetrahydrofolate:L-glutamate N-formiminotransferase (EC 2.1.2.5), encoded by psyt:DSAG12_00815.

acetyl-CoA fermentation to butanoate II
- 3-Hydroxybutanoyl-CoA + NADP <=> Acetoacetyl-CoA + NADPH + H+ in the cytosol. (S)-3-Hydroxybutanoyl-CoA:NADP+ oxidoreductase (EC 1.1.1.157, 1.1.1.36), encoded by phar:NCTC13077_00447 or abao:BEQ56_07065.

molybdenum cofactor biosynthesis
- Molybdate + 5'-O-{[({[(5aR,8R,9aR)-2-amino-4-oxo-6-sulfanyl-7-sulfido-3,5,5a,8,9a,10-hexahydro-4H-pyrano[3,2-g]pteridin-8-yl]methoxy}phosphinato)oxy]phosphinato}adenosine + H+ <=> Mo-molybdopterin + H2O + AMP in the cytosol. Adenylyl-Molybdopterin:Molybdate Molybdate Transferase (Amp-Forming) (EC 2.10.1.1), encoded by aai:AARI_04680 or iva:Isova_2221.

Aminobenzoate degradation
- Vanillin + H2O + NAD <=> Vanillate + NADH + 2 H+ in the cytosol. vanillin:NAD oxidoreductase (EC 1.2.1.67), encoded by phr:C6569_00880.
- Benzamide + H2O => NH3 + Benzoate in the cytosol. Acylamide aminohydrolase (EC 3.5.1.4), encoded by paen:P40081_08400 or paef:R50345_07360 or lagg:B0E33_10030 or pbd:PBOR_08505 or pbd:PBOR_08270 or vei:Veis_0353 or pjd:Pjdr2_0528 or paee:R70331_07235.

Glycosphingolipid biosynthesis - ganglio series
- GM2 + H2O <=> N-Acetyl-beta-D-galactosamine + GM3 in the cytosol. N-Acetyl-D-galactosaminyl-(N-acetylneuraminyl)-D-galactosyl-D- glucosylceramide N-acetylhexosaminohydrolase (EC 3.2.1.52), encoded by sip:N597_00830 or acit:HPK19_25640 or vig:BKP57_05100.

S-methyl-5'-thioadenosine degradation III
- 5-Methylthioadenosine + H2O + H+ <=> 5'-Deoxy-5'-methylthioinosine + NH3 in the cytosol. S-Methyl-5'-Thioadenosine Amidohydrolase (EC 3.5.4.31), encoded by piv:NCTC13079_01011.

Valine, leucine and isoleucine degradation
- Propionyl-CoA + ATP + H2CO3 => D-methylmalonyl-CoA + ADP + Phosphate + H+ in the cytosol. Propionyl-Coa Carboxylase (EC 6.4.1.3), encoded by bpu:BPUM_2131.
- Isovaleryl-CoA + FAD <=> Dimethylacryloyl-CoA + FADH2 in the cytosol. Isovaleryl-Coa Dehydrogenase (EC 1.3.8.4, 1.3.99.10, 1.3.99.3), encoded by dalk:DSCA_58830.

lactose degradation II
- 3-Ketolactose + H2O <=> beta-D-Glucose + 3-Keto-beta-D-galactose in the cytosol. 3-Ketolactose Hydrolase (EC 3.2.1.23), encoded by sgw:D7D53_05520.

Sphingolipid metabolism
- LacCer + H2O <=> alpha-D-Galactose + Glucocerebroside in the cytosol. R06099 (EC 3.2.1.23), encoded by sgw:D7D53_05520.
- Sulfatide + H2O <=> Cerebroside + Sulfate + H+ in the cytosol. Sulfatide sulfohydrolase (EC 3.1.6.1, 3.1.6.8), encoded by vir:X953_15095.

Styrene degradation
- Acrylamide + H2O => Acrylate + NH3 in the cytosol. Acrylamidase (EC 3.5.1.4), encoded by paen:P40081_08400 or paef:R50345_07360 or lagg:B0E33_10030 or pbd:PBOR_08505 or pbd:PBOR_08270 or vei:Veis_0353 or pjd:Pjdr2_0528 or paee:R70331_07235.
- Acetate + Lactoyl-CoA <=> Acetyl-CoA + L-Lactate in the cytosol. rxn03798 (EC 2.8.3.1), encoded by piv:NCTC13079_00071.

superpathway of seleno-compound metabolism
- O-Acetyl-L-serine + Selenide <=> Selenocysteine + Acetate in the cytosol. O3-Acetyl-L-serine acetate-lyase (adding hydrogen sulfide) (EC 2.5.1.47), encoded by pfla:Pflav_073950 or piv:NCTC13079_01531.

beta-Alanine metabolism
- beta-Alanine + Pantoate + ATP => PAN + PPi + AMP + 2 H+ in the cytosol. Pantoate:Beta-Alanine Ligase (Amp-Forming) (EC 6.3.2.1), encoded by piv:NCTC13079_00296.
- Acrylyl-CoA + FADH2 => FAD + Propionyl-CoA in the cytosol. Propanoyl-Coa:(Acceptor) 2,3-Oxidoreductase (EC 1.3.99.3), encoded by dalk:DSCA_58830.

glycerol degradation V
- Phosphoenolpyruvate + Glycerone => Pyruvate + Glycerone-phosphate in the cytosol. Phosphoenolpyruvate:glycerone phosphotransferase (EC 2.7.1.121), encoded by esi:Exig_1089 or plap:EAO79_14435.

Tropane, piperidine and pyridine alkaloid biosynthesis
- (E)-Cinnamoyl-CoA + PLCT <=> (R)-Phenyllactyl-CoA + (E)-Cinnamate + H+ in the cytosol. (E)-cinnamoyl-CoA:(R)-phenyllactate CoA-transferase (EC 2.8.3.17), encoded by piv:NCTC13079_00074.
- H2O + NAD + L-Lysine <=> Allysine + NADH + NH3 + H+ in the cytosol. L-Lysine:NAD+ 6-oxidoreductase (deaminating) (EC 1.4.1.18), no gene assigned.

Carbon fixation in photosynthetic organisms
- D-fructose-6-phosphate + Glyceraldehyde3-phosphate <=> D-Xylulose5-phosphate + D-Erythrose4-phosphate in the cytosol. Transketolase, Putative (EC 2.2.1.1), encoded by piv:NCTC13079_01036.
- D-Erythrose4-phosphate + Glycerone-phosphate <=> Sedoheptulose 1,7-bisphosphate in the cytosol. Sedoheptulose 1,7-Bisphosphate D-Glyceraldehyde-3-Phosphate-Lyase (EC 4.1.2.-, 4.1.2.13), encoded by piv:NCTC13079_00835.

N-Glycan biosynthesis
- Dolichyl phosphate + H+ + GDP-mannose <=> Dolichyl phosphate D-mannose + GDP in the cytosol. GDPmannose:dolichyl-phosphate O-beta-D-mannosyltransferase (EC 2.4.1.83), encoded by fnu:FN1094.

Lysine degradation
- L-Lysine + H+ => Cadaverine + CO2 in the cytosol. Lysine Decarboxylase (EC 4.1.1.18), encoded by ped:ING2D1G_1034.
- H2O + NAD + Allysine <=> NADH + 2 H+ + L-2-Aminoadipate in the cytosol. L-2-Aminoadipate-6-Semialdehyde:Nad+ 6-Oxidoreductase, no gene assigned.

Starch and sucrose metabolism
- beta-D-Glucose 1-phosphate <=> beta-D-Glucose 6-phosphate in the cytosol. beta-D-Glucose 1-phosphate 1,6-phosphomutase (EC 5.4.2.6), encoded by aarg:Aargi30884_05980.

Biotin metabolism
- BIOT + ATP => Biotinyl-5-AMP + PPi in the cytosol. Biotin:CoA ligase (AMP-forming) (EC 6.2.1.11, 6.3.4.10, 6.3.4.11), encoded by piv:NCTC13079_01059.
- Apo-[carboxylase] + Biotinyl-5-AMP <=> Holo-[carboxylase] + AMP + 2 H+ in the cytosol. Biotinyl-5'-AMP:apo-[carboxylase] ligase (AMP-forming) (EC 6.3.4.10, 6.3.4.11, 6.3.4.15), encoded by piv:NCTC13079_01059.

Chloroalkane and chloroalkene degradation
- Ethyne + H2O + ATP + H+ + Reducedferredoxin <=> Ethylene + ADP + Phosphate + Oxidizedferredoxin in the cytosol. Reduced Ferredoxin:Acetylene Oxidoreductase (Atp-Hydrolysing) (EC 1.18.6.1), encoded by mmd:GYY_00750 or mig:Metig_1207.

Pentose and glucuronate interconversions
- D-Altronate + NAD <=> D-Tagaturonate + NADH + H+ in the cytosol. D-Altronate:NAD+ 3-oxidoreductase (EC 1.1.1.58), encoded by sbu:SpiBuddy_3010.
- UTP + Glucose-1-phosphate <=> PPi + UDP-glucose in the cytosol. UTP:alpha-D-glucose-1-phosphate uridylyltransferase (EC 2.7.7.9), no gene assigned.

D-Alanine metabolism
- L-Alanine <=> D-Alanine in the cytosol. ALAR (EC 5.1.1.1), encoded by piv:NCTC13079_00873.
- 2 D-Alanine + ATP => Ala-Ala + ADP + Phosphate + H+ in the cytosol. ALAALAr (EC 6.3.2.4), encoded by piv:NCTC13079_01367 or piv:NCTC13079_01259.

Biosynthesis of unsaturated fatty acids
- 3-Oxostearoyl-CoA + NADPH + H+ <=> 3-Hydroxystearoyl-CoA + NADP in the cytosol. rxn07573 (EC 1.1.1.-), encoded by bhan:CGC63_13375 or dwd:DSCW_59070 or apr:Apre_0544.

enterobacterial common antigen biosynthesis
- UDP-N-acetylglucosamine + Undecaprenylphosphate <=> Undecaprenyl diphospho N-acetyl-glucosamine + UMP in the cytosol. Udp-N-Acetyl-D-Glucosamine:Undecaprenyl-Phosphate N-Acetyl-D-Glucosamine Phosphotransferase (EC 2.7.8.33), encoded by piv:NCTC13079_00319.

Biosynthesis of ansamycins
- Aminofructose 6-phosphate + ribose-5-phosphate <=> Iminoerythrose 4-phosphate + Sedoheptulose7-phosphate in the cytosol. 1-deoxy-1-imino-D-erythrose 4-phosphate synthase (EC 2.2.1.1), encoded by piv:NCTC13079_01036.

Xylene degradation
- 2-Hydroxy-5-methyl-cis,cis-muconate <=> 2-Oxo-5-methyl-cis-muconate in the cytosol. 2-Hydroxy-5-Methyl-Cis,Cis-Muconate 2-Oxo-5-Methyl-Cis-Muconate Isomerase (EC 5.3.2.-), encoded by acg:AWM71_03685.

Phenylpropanoid biosynthesis
- 5-Hydroxyferuloyl-CoA + S-Adenosyl-L-methionine <=> Sinapoyl-CoA + S-Adenosyl-homocysteine + H+ in the cytosol. S-Adenosyl-L-Methionine:Caffeoyl-Coa 3-O-Methyltransferase (EC 2.1.1.104), encoded by bce:BC4378.

Polyketide sugar unit biosynthesis
- dTDP-3-amino-3,4,6-trideoxy-alpha-D-glucose + 2 S-Adenosyl-L-methionine => dTDP-alpha-D-desosamine + 2 S-Adenosyl-homocysteine + 2 H+ in the cytosol. S-Adenosyl-L-Methionine:Dtdp-3-Amino-3,4,6-Trideoxy-Alpha-D-Glucopyranose 3-N,N-Dimethyltransferase (EC 2.1.1.234), encoded by mcab:HXZ27_06155.

citrate lyase activation
- ATP + Dephospho-CoA <=> 2'-(5''-triphosphoribosyl)-3'-dephospho-CoA + Adenine in the cytosol. Atp:3'-Dephospho-Coa 5-Triphosphoribosyltransferase (EC 2.4.2.52, 2.7.8.25), encoded by auh:AWM75_07060.

Cyanoamino acid metabolism
- L-3-Cyanoalanine + L-Glutamate <=> gamma-Glutamyl-beta-cyanoalanine + H2O in the cytosol. (5-Glutamyl)-peptide:amino-acid 5-glutamyltransferase (EC 2.3.2.2), encoded by piv:NCTC13079_00417.

Arachidonic acid metabolism
- 15(S)-HPETE + 2 GSH => 15(S)-HETE + H2O + Oxidized glutathione in the cytosol. Glutathione: 15-HPETE oxidoreductase (EC 1.11.1.9), encoded by pbq:C3V37_04215.
- 5(S)-HPETE + 2 GSH => 5-HETE + H2O + Oxidized glutathione in the cytosol. Glutathione: 5-HPETE oxidoreductase (EC 1.11.1.9), encoded by pbq:C3V37_04215.

Ether lipid metabolism
- Plasmenylethanolamine + H2O <=> Aminoethanol + 2-Acyl-1-(1-alkenyl)-sn-glycero-3-phosphate + H+ in the cytosol. R07385 (EC 3.1.4.4), encoded by apel:CA267_013130.

Butirosin and neomycin biosynthesis
- NADPH + FMN + H+ <=> NADP + FMNH2 in the cytosol. FMN reductase (EC 1.5.1.-, 1.5.1.29, 1.5.1.38), encoded by ers:K210_07915.

Fatty acid elongation
- Acetyl-CoA + Butyryl-CoA <=> 3-Oxohexanoyl-CoA + CoA in the cytosol. Acetyl-Coa C-Acyltransferase, Putative / 3-Ketoacyl-Coa Thiolase, Putative (EC 2.3.1.16, 2.3.1.9), encoded by piv:NCTC13079_01505.

bile acid 7alpha-dehydroxylation
- 7alpha,12alpha-Dihydroxy-3-oxochol-4-enoate => 12alpha-Hydroxy-3-oxochola-4,6-dienoate + H2O in the cytosol. 7alpha,12alpha-dihydroxy-3-oxochol-4-enoate hydro-lyase (EC 4.2.1.106), encoded by ag:ACF20986.

Steroid hormone biosynthesis
- Estrone 3-sulfate + H2O => Estrone + Sulfate + H+ in the cytosol. Estrone 3-sulfate sulfohydrolase (EC 3.1.6.1, 3.1.6.2), encoded by vir:X953_15095.

pyoverdine I biosynthesis
- 2 N5-formyl-N5-hydroxy-L-ornithine + L-Arginine + L-Glutamate + L-Lysine + 2 L-Serine + L-Tyrosine + 2 L-Threonine + L-2,4-Diaminobutyrate <=> ferribactin + 12 H2O in the cytosol. RXN-11126, no gene assigned.
- 11 ATP + L-Glutamate + L-Lysine + L-Arginine + 2 L-Serine + L-Tyrosine + 2 L-Threonine + L-2,4-Diaminobutyrate + 2 N5-formyl-N5-hydroxy-L-ornithine <=> H2O + 11 PPi + 11 AMP + 22 H+ + ferribactin in the cytosol. rxn42091_c, no gene assigned.

Carbon fixation pathways in prokaryotes
- CoA + CO + 5-Methyltetrahydrofolate => Acetyl-CoA + H+ + Tetrahydrofolate in the cytosol. rxn40099_c, no gene assigned.

L-lysine degradation XI (mammalian)
- Allysine + NAD(P)+ + H2O <=> NADH-P-OR-NOP + 2 H+ + L-2-Aminoadipate in the cytosol. L-Alpha-Aminoadipate Delta-Semialdehyde:Nad+ Oxidoreductase (EC 1.2.1.31), no gene assigned.

assimilatory sulfate reduction II
- 6 Oxidized-ferredoxins + 3 H2O + H2S <=> 6 Reduced-ferredoxins + 6 H+ + Sulfite in the cytosol. SULFITE-REDUCTASE-FERREDOXIN-RXN (EC 1.8.7.1), no gene assigned.

Tyrosine metabolism
- 2 p-hydroxyphenylpyruvate + O2 => 2 4-Hydroxyphenylacetate + 2 CO2 in the cytosol. 4-Hydroxyphenylpyruvate:oxygen oxidoreductase (decarboxylating) (EC 1.2.3.13), no gene assigned.

nitrite-dependent anaerobic methane oxidation
- 2 NO <=> O2 + N2 in the cytosol. R09996, no gene assigned.

Bisphenol degradation
- H2O + 4-Hydroxyphenylacetate <=> Quinol + Acetate in the cytosol. aryl-ester hydrolase (EC 3.1.1.-, 3.1.1.2), no gene assigned.

nitrogen fixation II (flavodoxin)
- 6 Reduced-flavodoxins + H2O + ATP + 7 H+ + N2 <=> 6 Oxidized-flavodoxins + ADP + Phosphate + 2 NH3 in the cytosol. Reduced Flavodoxin:Dinitrogen Oxidoreductase (Atp-Hydrolysing) (EC 1.19.6.1), no gene assigned.

4-aminophenol degradation
- p-Aminophenol + H2O + H+ <=> NH3 + Quinol in the cytosol. benzene-1,4-diol synthase (EC 3.5.4.-), no gene assigned.

superpathway of phospholipid biosynthesis I (bacteria)
- Glycerol-3-phosphate + strcoa <=> CoA + 1-octadecanoyl-sn-glycerol 3-phosphate in the cytosol. Acyl-Coa:Sn-Glycerol-3-Phosphate 1-O-Acyltransferase (EC 2.3.1.15), no gene assigned.

iron reduction and absorption
- 2 Fe2+ [extracellular] <=> 2 Fe2+ [cytosol]. RXN-9458.ce, no gene assigned.

L-methionine biosynthesis IV (archaea)
- 3 H+ + H2S + L-Aspartate4-semialdehyde + 2 Reduced-ferredoxins <=> H2O + Homocysteine + 2 Oxidized-ferredoxins in the cytosol. rxn41427_c (EC 2.8.1.m), no gene assigned.

oxalate degradation I
- Oxalate + 2 Oxidized-ferredoxins <=> 2 CO2 + 2 Reduced-ferredoxins in the cytosol. rxn45616_c (EC 1.2.7.10), no gene assigned.